One subsystem of AGORA2 Bacteroides sartorii JCM 17136, a genome-scale metabolic model of Bacteroides sartorii JCM 17136, version 2.01: 15 reactions and 19 genes.

reaction | equation | compartment | EC | gene rule | PMID
S-adenosylhomocysteine nucleosidase reversible | S-Adenosyl-L-homocysteine + H2O <-> Adenine + S-Ribosyl-L-homocysteine | cytosol | 3.2.2.9 | Bacteroides_sartorii_JCM_17136__.RAST.CDS.537 and Bacteroides_sartorii_JCM_17136__.RAST.CDS.537 | -
S-ribosylhomocysteine cleavage enzyme | S-Ribosyl-L-homocysteine -> 4,5-dihydroxy-2,3-pentanedione + L-homocysteine | cytosol | 4.4.1.21 | Bacteroides_sartorii_JCM_17136__.RAST.CDS.538 | -
O-Acetyl-L-homoserine acetate-lyase | O-Acetyl-L-homoserine + Reduced thioredoxin + thiosulfate(2-) <-> Acetate + H+ + L-homocysteine + Sulfite + Oxidized thioredoxin | cytosol | 2.5.1.49 | Bacteroides_sartorii_JCM_17136__.RAST.CDS.4061 or Bacteroides_sartorii_JCM_17136__.RAST.CDS.3505 or Bacteroides_sartorii_JCM_17136__.RAST.CDS.4060 | -
cysteine synthase (Thiosulfate) | O-Acetyl-L-serine + Reduced thioredoxin + thiosulfate(2-) <-> Acetate + L-cysteine + H+ + Sulfite + Oxidized thioredoxin | cytosol | 2.5.1.47 | Bacteroides_sartorii_JCM_17136__.RAST.CDS.3661 or Bacteroides_sartorii_JCM_17136__.RAST.CDS.3662 | -
Cysteine Desulfhydrase | L-cysteine + H2O -> Hydrogen sulfide + Ammonium + Pyruvate | cytosol | 4.4.1.1 | Bacteroides_sartorii_JCM_17136__.RAST.CDS.4435 or Bacteroides_sartorii_JCM_17136__.RAST.CDS.4434 or Bacteroides_sartorii_JCM_17136__.RAST.CDS.5185 or Bacteroides_sartorii_JCM_17136__.RAST.CDS.5186 | -
O-acetylhomoserine (thiol)-lyase | O-Acetyl-L-homoserine + Hydrogen sulfide -> Acetate + H+ + L-homocysteine | cytosol | 2.5.1.49 | Bacteroides_sartorii_JCM_17136__.RAST.CDS.3505 or Bacteroides_sartorii_JCM_17136__.RAST.CDS.4061 or Bacteroides_sartorii_JCM_17136__.RAST.CDS.4060 | -
5-MethyltetrahydrofolateL-homocysteine S-methyltransferase | 5-Methyltetrahydrofolate + L-homocysteine <-> H+ + L-methionine + 5,6,7,8-Tetrahydrofolate | cytosol | 2.1.1.13 | (Bacteroides_sartorii_JCM_17136__.RAST.CDS.4625 or Bacteroides_sartorii_JCM_17136__.RAST.CDS.5536) or Bacteroides_sartorii_JCM_17136__.RAST.CDS.681 | -
Methionine Adenosyltransferase | ATP + H2O + L-methionine -> S-Adenosyl-L-methionine + phosphate + Diphosphate | cytosol | 2.5.1.6 | Bacteroides_sartorii_JCM_17136__.RAST.CDS.1799 | -
L-methionine-S-oxide reductase, reversible | L-Methionine Sulfoxide + Reduced thioredoxin <-> H2O + L-methionine + Oxidized thioredoxin | cytosol | 1.8.4.13, 1.8.4.14 | Bacteroides_sartorii_JCM_17136__.RAST.CDS.4196 | -
cysteine synthase | O-Acetyl-L-serine + Hydrogen sulfide -> Acetate + L-cysteine + H+ | cytosol | 2.5.1.47 | Bacteroides_sartorii_JCM_17136__.RAST.CDS.3661 or Bacteroides_sartorii_JCM_17136__.RAST.CDS.3662 | -
O-succinylhomoserine lyase (H2S), irreversible | Hydrogen sulfide + O-Succinyl-L-homoserine -> H+ + L-homocysteine + Succinate | cytosol | 4.2.99.9 | Bacteroides_sartorii_JCM_17136__.RAST.CDS.4060 or Bacteroides_sartorii_JCM_17136__.RAST.CDS.4061 or Bacteroides_sartorii_JCM_17136__.RAST.CDS.3505 | -
cystathionine b-lyase | L-cystathionine + H2O -> L-homocysteine + Ammonium + Pyruvate | cytosol | 4.4.1.8 | Bacteroides_sartorii_JCM_17136__.RAST.CDS.4434 or Bacteroides_sartorii_JCM_17136__.RAST.CDS.4435 or Bacteroides_sartorii_JCM_17136__.RAST.CDS.5185 or Bacteroides_sartorii_JCM_17136__.RAST.CDS.5186 | -
homoserine O-succinyltransferase | L-homoserine + Succinyl-CoA -> CoA + O-Succinyl-L-homoserine | cytosol | 2.3.1.46 | Bacteroides_sartorii_JCM_17136__.RAST.CDS.4223 | -
Serine acetyltransferase (EC 2.3.1.30) | Acetyl-CoA + L-serine -> O-Acetyl-L-serine + CoA | cytosol | 2.3.1.30 | Bacteroides_sartorii_JCM_17136__.RAST.CDS.3028 | -
L-Serine Ammonia-Lyase Ec:4.3.1.17 | L-serine -> Ammonium + Pyruvate | cytosol | 4.3.1.17 | Bacteroides_sartorii_JCM_17136__.RAST.CDS.1233 and Bacteroides_sartorii_JCM_17136__.RAST.CDS.1233 | -

Subsystem: Methionine and cysteine metabolism